One subsystem of EMBL GEMs Starkeya novella DSM 506, a genome-scale metabolic model of Starkeya novella DSM 506: 3 reactions.
The model file names no subsystems; reactions are grouped by the subsystem or pathway that their identifiers have in BiGG, VMH, KEGG or MetaCyc, so a group may be only a fragment of its pathway.

reaction | equation | compartment | EC | gene rule | PMID
PLIPA1E160 | H2O + Phosphatidylethanolamine (dihexadecanoyl, n-C16:0) → 2-Acyl-sn-glycero-3-phosphoethanolamine (n-C16:0) + H+ + Hexadecanoate (n-C16:0) | cytosol | 3.1.1.32 | - | -
PLIPA1E180 | H2O + Phosphatidylethanolamine (dioctadecanoyl, n-C18:0) → 2-Acyl-sn-glycero-3-phosphoethanolamine (n-C18:0) + H+ + Octadecanoate (n-C18:0) | cytosol | 3.1.1.32 | - | -
FAS200 | 3 H+ + Malonyl-CoA + 2 NADPH + Octadecanoate (n-C18:0) → CO2 + CoA + H2O + 2 NADP+ + Arachidic acid | cytosol | - | - | -

Subsystem: Fatty Acid Metabolism